Organism: Caldichromatium japonicum. Proteins placed by automatic annotation (unreviewed entries).

Sub-pathway: CMP-3-deoxy-D-manno-octulosonate from 3-deoxy-D-manno-octulosonate and CTP
Step 1 of 1: 3-deoxy-manno-octulosonate cytidylyltransferase (EC 2.7.7.38). Genes: kdsB (GWK36_04890, A0A6G7VC24)
  3-deoxy-alpha-D-manno-oct-2-ulosonate + CTP = CMP-3-deoxy-beta-D-manno-octulosonate + diphosphate [RHEA:23448]

Pathway: CMP-3-deoxy-D-manno-octulosonate biosynthesis (nucleotide-sugar biosynthesis) in Caldichromatium japonicum.
